Phospholipid metabolism in Endomicrobium proavitum

Class: Lipid metabolism. Proteins placed by automatic annotation (unreviewed entries).

Member: acyl phosphate:glycerol-3-phosphate acyltransferase (EC 2.3.1.275). Genes: plsY (Epro_0540, A0A0G3WK95)
  an acyl phosphate + sn-glycerol 3-phosphate = a 1-acyl-sn-glycero-3-phosphate + phosphate [RHEA:34075]
Member: phosphate acyltransferase (EC 2.3.1.274). Genes: plsX (Epro_0350, A0A0G3WJQ5)
  a fatty acyl-[ACP] + phosphate = an acyl phosphate + holo-[ACP] [RHEA:42292]
